# galactosemia 4

Organism: Mus musculus
Source: Rat Genome Database disease ontology annotations
Evidence codes: ISO sequence orthology

A galactosemia characterized by persistent congenital galactosemia due to deficiency of the enzyme galactose mutarotase that has material basis in homozygous or compound heterozygous mutation in the GALM gene on chromosome 2p22.

Genes annotated directly (1):
- Galm (galactose mutarotase): ISO from OMIM; ISO from ClinVar PMID:25741868

Identifier: DOID:0060969
Synonyms: GALAC4; galactosemia IV; galactosemia type 4; galactose mutarotase deficiency; GALM deficiency; GALM-RELATED CONDITION
Parent terms: is a galactosemia
